Organism: Mariniplasma anaerobium Mahy22, genome GCF_016865445.1 (Mycoplasmota); 3 of 8 orthologous groups of one pathway present.

- UbiE, Ubiquinone/menaquinone biosynthesis C-methylase UbiE/MenG (COG2226): MPAN_RS00245 (WP_176239032.1, 251 aa), MPAN_RS04080 (WP_176238744.1, 189 aa)
- BioF, 7-keto-8-aminopelargonate synthetase (COG0156; EC 2.3.1.47): MPAN_RS01610 (WP_176239672.1, 395 aa), MPAN_RS05850 (WP_231756746.1, 389 aa)
  6-carboxyhexanoyl-[ACP] + L-alanine + H(+) = (8S)-8-amino-7-oxononanoate + holo-[ACP] + CO2
- BirA2, Biotin-protein ligase (COG0340; EC 6.3.4.15): MPAN_RS05335 (WP_176239625.1, 240 aa), MPAN_RS06000 (WP_176238886.1, 173 aa)
  biotin + L-lysyl-[protein] + ATP = N(6)-biotinyl-L-lysyl-[protein] + AMP + diphosphate + H(+)
Not found in this genome: CypX (COG2124), BioW (COG1424), BioA (COG0161), BioD (COG0132), BioB (COG0502)

Pathway or system: Biotin biosynthesis.
